TCA cycle in Sodalis glossinidius morsitans

Genome GCF_000010085.1 (Gammaproteobacteria); 10 of 16 orthologous groups present.

- GltA, Citrate synthase (COG0372; EC 2.3.3.16): SGP1_RS07495 (WP_011410708.1, 426 aa)
- AcnB, Aconitase B (COG1049; EC 4.2.1.3): SGP1_RS04270 (WP_011410450.1, 865 aa)
- IcdM, Isocitrate dehydrogenase (COG2838; EC 1.1.1.42): SGP1_RS05955 (WP_011410563.1, 743 aa)
- LeuB, Isocitrate dehydrogenase (COG0473; EC 1.1.1.42): SGP1_RS03945 (WP_011410299.1, 363 aa)
- SucA, 2-oxoglutarate dehydrogenase complex, dehydrogenase (E1) component (COG0567; EC 1.2.4.2): SGP1_RS07520 (WP_011410713.1, 935 aa)
- SucD, Succinyl-CoA synthetase, alpha subunit (COG0074; EC 6.2.1.5): SGP1_RS07535 (WP_011410716.1, 290 aa)
- SucC, Succinyl-CoA synthetase, beta subunit (COG0045; EC 6.2.1.5): SGP1_RS07530 (WP_011410715.1, 388 aa)
- SdhA, Succinate dehydrogenase, flavoprotein subunit (COG1053; EC 1.3.5.1): SGP1_RS07510 (WP_011410711.1, 588 aa)
- SdhB/FrdB, Succinate dehydrogenase, Fe-S protein subunit (COG0479; EC 1.3.5.1): SGP1_RS07515 (WP_011410712.1, 238 aa)
- FumC, Fumarase hydratase, class II (COG0114; EC 4.2.1.2): SGP1_RS12965 (WP_011411282.1, 465 aa)
Not found in this genome: AcnA (COG1048), Icd (COG0538), TtdA (COG1951), FumA (COG1838), Mdh (COG0039), AllD (COG2055)
